Ether lipid biosynthesis in Teladorsagia circumcincta

Class: Glycerolipid metabolism. Proteins placed by automatic annotation (unreviewed entries).

Member: alkylglycerone-phosphate synthase (EC 2.5.1.26). Genes: TELCIR_24781 (A0A2G9T7L0), TELCIR_24255 (A0A2G9T8T9), TELCIR_19402 (A0A2G9TMB8), TELCIR_17946 (A0A2G9TRC4), TELCIR_16231 (A0A2G9TW18), TELCIR_13561 (A0A2G9U3E6), TELCIR_13372 (A0A2G9U4A1), TELCIR_05278 (A0A2G9UR94)
  a long chain fatty alcohol + a 1-acylglycerone 3-phosphate = a 1-O-alkylglycerone 3-phosphate + a long-chain fatty acid + H(+) [RHEA:36171]
